A KEGG organism pathway
Organism: Salinicola sp. JS01 (Prokaryotes > Bacteria > other Gammaproteobacteria > Salinicola)
The steps and any description are KEGG's general ones. This genome's genes are matched to them by orthology.

Reaction sequence 1
Step 1: L-Glutamate => gamma-L-Glutamyl-L-cysteine. ATP + L-Glutamate + L-Cysteine <=> ADP + Orthophosphate + gamma-L-Glutamyl-L-cysteine (R00894, EC 6.3.2.2). Catalysed by glutamate---cysteine ligase: gshA (QO259_04050).
Step 2: gamma-L-Glutamyl-L-cysteine => Glutathione. ATP + gamma-L-Glutamyl-L-cysteine + Glycine <=> ADP + Orthophosphate + Glutathione (R00497, EC 6.3.2.3). Catalysed by glutathione synthase: gshB (QO259_19270).

Further reactions
* 5-Oxoproline => L-Glutamate. ATP + 5-Oxoproline + 2 H2O <=> ADP + Orthophosphate + L-Glutamate (R00251, EC 3.5.2.9). Catalysed by 5-oxoprolinase (ATP-hydrolysing) subunit A: QO259_04220.
* NADPH + Glutathione disulfide => NADP+ + Glutathione. 2 Glutathione + NADP+ <=> Glutathione disulfide + NADPH + H+ (R00115, EC 1.8.1.7). Catalysed by glutathione reductase (NADPH): gorA (QO259_08490).
* Glutathione => Glutathione disulfide. Hydrogen peroxide + 2 Glutathione <=> Glutathione disulfide + 2 H2O (R00274, EC 1.11.1.9). Catalysed by glutathione peroxidase: QO259_12225.
* Glutathione => Cys-Gly + L-Glutamate. Glutathione + H2O <=> Cys-Gly + L-Glutamate (R00494, EC 3.4.19.13). Catalysed by gamma-glutamyltranspeptidase / glutathione hydrolase: ggt (QO259_06910), QO259_14015, QO259_16590.
* Cys-Gly => Glycine + L-Cysteine. Cys-Gly + H2O <=> L-Cysteine + Glycine (R00899, EC 3.4.11.1, 3.4.11.2). Catalysed by leucyl aminopeptidase: QO259_12760; aminopeptidase N: pepN (QO259_11070).
* Glutathione + L-Amino acid => (5-L-Glutamyl)-L-amino acid + Cys-Gly. Glutathione + L-Amino acid <=> Cys-Gly + (5-L-Glutamyl)-L-amino acid (R01262, EC 2.3.2.2). Catalysed by gamma-glutamyltranspeptidase / glutathione hydrolase: ggt, QO259_14015, QO259_16590.
* RX + Glutathione => R-S-Glutathione. RX + Glutathione <=> Halide + R-S-Glutathione (R03522, EC 2.5.1.18). Catalysed by glutathione S-transferase: QO259_06995, QO259_10690, QO259_12700, QO259_13725, QO259_15190.
* R-S-Glutathione => R-S-Cysteinylglycine + L-Glutamate. R-S-Glutathione + H2O <=> R-S-Cysteinylglycine + L-Glutamate (R03916, EC 2.3.2.2). Catalysed by gamma-glutamyltranspeptidase / glutathione hydrolase: ggt, QO259_14015, QO259_16590.
* R-S-Cysteinylglycine => S-Substituted L-cysteine + Glycine. R-S-Cysteinylglycine + H2O <=> S-Substituted L-cysteine + Glycine (R04951, EC 3.4.11.1, 3.4.11.2). Catalysed by leucyl aminopeptidase: QO259_12760; aminopeptidase N: pepN.
* Glutathione <=> Cys-Gly + 5-Oxoproline (R11861, EC 4.3.2.7). Catalysed by glutathione-specific gamma-glutamylcyclotransferase: QO259_14120, QO259_16430.
* NADP+ => NADPH. Isocitrate + NADP+ <=> 2-Oxoglutarate + CO2 + NADPH + H+ (R00267, EC 1.1.1.42). Catalysed by isocitrate dehydrogenase: QO259_04675.
* NADP+ => NADPH. 6-Phospho-D-gluconate + NADP+ <=> D-Ribulose 5-phosphate + CO2 + NADPH + H+ (R01528, EC 1.1.1.44). Catalysed by 6-phosphogluconate dehydrogenase: gndA (QO259_01405), gnd (QO259_16565).
* NADP+ => NADPH. 6-Phospho-D-gluconate + NADP+ <=> 6-Phospho-2-dehydro-D-gluconate + NADPH + H+ (R02034, EC 1.1.1.43). Catalysed by phosphogluconate 2-dehydrogenase: QO259_15660.
* NADP+ => NADPH. beta-D-Glucose 6-phosphate + NADP+ <=> D-Glucono-1,5-lactone 6-phosphate + NADPH + H+ (R02736, EC 1.1.1.363, 1.1.1.49). Catalysed by glucose-6-phosphate 1-dehydrogenase: zwf (QO259_02950), zwf (QO259_03190).

This pathway is Glutathione metabolism - Salinicola sp. JS01.
KEGG pathway sajs00480
Class: Metabolism > Metabolism of other amino acids

Modules complete in this genome
* Glutathione biosynthesis, glutamate => glutathione (M00118)
